Organism: Zea mays
Source: MapMan bin assignment (MapMan store resource 537)

Genes assigned to this bin (4):
- LOC100273980 (Triacylglycerol lipase 1)
- LOC100282622 (triacylglycerol lipase)
- LOC103653206 (triacylglycerol lipase 2)
- Zm00001d004197

MapMan bin: Lipid metabolism > glycerolipid metabolism > glycerolipid degradation > triacylglycerol lipase activities > diacyl-/triacylglycerol lipase activities > lipase (LIP)
Identifier: 5.2.10.1.2.2
Parent bin: Lipid metabolism > glycerolipid metabolism > glycerolipid degradation > triacylglycerol lipase activities > diacyl-/triacylglycerol lipase activities
